Malonyl-CoA biosynthesis in Sporolactobacillus laevolacticus DSM 442

Class: Lipid metabolism. Proteins placed by automatic annotation (unreviewed entries).

Sub-pathway: malonyl-CoA from acetyl-CoA
Step 1 of 1: biotin carboxylase (EC 6.3.4.14). Genes: P343_14010 (V6J2S1)
  N(6)-biotinyl-L-lysyl-[protein] + hydrogencarbonate + ATP = N(6)-carboxybiotinyl-L-lysyl-[protein] + ADP + phosphate + H(+) [RHEA:13501]
Step 1 of 1: acetyl-CoA carboxytransferase (EC 2.1.3.15). Genes: accD (P343_02070, V6J167), accA (P343_02065, V6J9U4)
  N(6)-carboxybiotinyl-L-lysyl-[protein] + acetyl-CoA = N(6)-biotinyl-L-lysyl-[protein] + malonyl-CoA [RHEA:54728]
